Solute transport > carrier-mediated transport > MFS superfamily > DHA-1 family > metal chelator transporter (TCR)
Glycine max, MapMan bin assignment (PLAZA 5.0)

Identifier: 24.2.2.2.2
Parent bin: Solute transport > carrier-mediated transport > MFS superfamily > DHA-1 family

Genes assigned to this bin (8):
- Glyma.10G203600
- Glyma.20G186933
- LOC100789302 (hippocampus abundant transcript-like protein 1)
- LOC100789917 (hippocampus abundant transcript-like protein 1)
- LOC100799551 (tetracycline resistance protein, class H)
- LOC100803054 (hippocampus abundant transcript-like protein 1)
- LOC100805770 (hippocampus abundant transcript-like protein 1)
- LOC121172699 (uncharacterized LOC121172699)
